Glycolysis/gluconeogenesis in Clostridiales incertae sedis nov ERR2221176
Subsystem of AGORA2 Clostridiales incertae sedis nov ERR2221176, a genome-scale metabolic model of Clostridiales incertae sedis nov ERR2221176, version 2.01. It holds 29 reactions and 43 genes.

- Ethanol + NAD+ <-> Acetaldehyde + H+ + NADH in the cytosol. alcohol dehydrogenase (ethanol) (EC 1.1.1.1, 1.1.1.71), encoded by Clostridiales_incertae_sedis_nov_ERR2221176.RAST.CDS.33 or Clostridiales_incertae_sedis_nov_ERR2221176.RAST.CDS.1142 or Clostridiales_incertae_sedis_nov_ERR2221176.RAST.CDS.364.
- Acetaldehyde + H2O + NAD+ -> Acetate + 2 H+ + NADH in the cytosol. Aldehyde Dehydrogenase (Acetaldehyde, NAD) (EC 1.2.1.3, 1.2.1.5), encoded by Clostridiales_incertae_sedis_nov_ERR2221176.RAST.CDS.2924 or Clostridiales_incertae_sedis_nov_ERR2221176.RAST.CDS.2871 or Clostridiales_incertae_sedis_nov_ERR2221176.RAST.CDS.471.
- Acetate + ATP + CoA -> Acetyl-CoA + ADP + phosphate in the cytosol. Acetate:CoA ligase (ADP-forming) (EC 6.2.1.13), encoded by (Clostridiales_incertae_sedis_nov_ERR2221176.RAST.CDS.3408 or Clostridiales_incertae_sedis_nov_ERR2221176.RAST.CDS.648 or Clostridiales_incertae_sedis_nov_ERR2221176.RAST.CDS.1871) or Clostridiales_incertae_sedis_nov_ERR2221176.RAST.CDS.880.
- S-Acetyldihydrolipoamide + CoA <-> Acetyl-CoA + dihydrolipoamide in the cytosol. pyruvate dehydrogenase (dihydrolipoamide) reversible (EC 2.3.1.12), encoded by Clostridiales_incertae_sedis_nov_ERR2221176.RAST.CDS.357 or Clostridiales_incertae_sedis_nov_ERR2221176.RAST.CDS.387 or Clostridiales_incertae_sedis_nov_ERR2221176.RAST.CDS.1485 or Clostridiales_incertae_sedis_nov_ERR2221176.RAST.CDS.117 or Clostridiales_incertae_sedis_nov_ERR2221176.RAST.CDS.1488 or Clostridiales_incertae_sedis_nov_ERR2221176.RAST.CDS.1884.
- dihydrolipoamide + NAD+ -> H+ + lipoamide + NADH in the cytosol. pyruvate dehydrogenase (dihydrolipoamide dehydrogenase) (EC 1.8.1.4), encoded by Clostridiales_incertae_sedis_nov_ERR2221176.RAST.CDS.2901 or (Clostridiales_incertae_sedis_nov_ERR2221176.RAST.CDS.1885 or Clostridiales_incertae_sedis_nov_ERR2221176.RAST.CDS.1484 or Clostridiales_incertae_sedis_nov_ERR2221176.RAST.CDS.638).
- D-Glyceraldehyde + H2O + NAD+ -> D-glycerate + 2 H+ + NADH in the cytosol. aldehyde dehydrogenase D glyceraldehyde NAD, encoded by Clostridiales_incertae_sedis_nov_ERR2221176.RAST.CDS.2871 or Clostridiales_incertae_sedis_nov_ERR2221176.RAST.CDS.471 or Clostridiales_incertae_sedis_nov_ERR2221176.RAST.CDS.2924.
- D-Glycerate 2-phosphate <-> H2O + Phosphoenolpyruvate in the cytosol. Enolase (EC 4.2.1.11), encoded by Clostridiales_incertae_sedis_nov_ERR2221176.RAST.CDS.1472 or Clostridiales_incertae_sedis_nov_ERR2221176.RAST.CDS.1471 or Clostridiales_incertae_sedis_nov_ERR2221176.RAST.CDS.1149 or Clostridiales_incertae_sedis_nov_ERR2221176.RAST.CDS.909.
- ADP + H+ + Phosphoenolpyruvate -> ATP + Pyruvate in the cytosol. Pyruvate Kinase (EC 2.7.1.40), encoded by Clostridiales_incertae_sedis_nov_ERR2221176.RAST.CDS.1813.
- L-lactate + NAD+ <-> H+ + NADH + Pyruvate in the cytosol. L-Lactate Dehydrogenase (EC 1.1.1.27), encoded by Clostridiales_incertae_sedis_nov_ERR2221176.RAST.CDS.2868 or Clostridiales_incertae_sedis_nov_ERR2221176.RAST.CDS.3905.
- ATP + phosphate + Pyruvate -> AMP + H+ + Phosphoenolpyruvate + Diphosphate in the cytosol. Pyruvate,phosphate dikinase. (EC 2.7.9.1), encoded by Clostridiales_incertae_sedis_nov_ERR2221176.RAST.CDS.3663.
- GDP + H+ + Phosphoenolpyruvate -> GTP + Pyruvate in the cytosol. GTP:Pyruvate O2-Phosphotransferase (EC 2.7.1.40), encoded by Clostridiales_incertae_sedis_nov_ERR2221176.RAST.CDS.1813.
- CDP + H+ + Phosphoenolpyruvate -> CTP + Pyruvate in the cytosol. CTP:Pyruvate O2-Phosphotransferase (EC 2.7.1.40), encoded by Clostridiales_incertae_sedis_nov_ERR2221176.RAST.CDS.1813.
- H+ + Phosphoenolpyruvate + UDP -> Pyruvate + UTP in the cytosol. UTP:Pyruvate O2-Phosphotransferase (EC 2.7.1.40), encoded by Clostridiales_incertae_sedis_nov_ERR2221176.RAST.CDS.1813.
- dADP + H+ + Phosphoenolpyruvate -> dATP + Pyruvate in the cytosol. DATP:Pyruvate O2-Phosphotransferase (EC 2.7.1.40), encoded by Clostridiales_incertae_sedis_nov_ERR2221176.RAST.CDS.1813.
- dGDP + H+ + Phosphoenolpyruvate -> dGTP + Pyruvate in the cytosol. DATP:Pyruvate O2-Phosphotransferase (EC 2.7.1.40), encoded by Clostridiales_incertae_sedis_nov_ERR2221176.RAST.CDS.1813.
- beta-D-glucose 6-phosphate <-> D-Fructose 6-phosphate in the cytosol. beta-D-Glucose 6-phosphate ketol-isomerase (EC 5.3.1.9), encoded by Clostridiales_incertae_sedis_nov_ERR2221176.RAST.CDS.817.
- ATP + D-Fructose 6-phosphate -> ADP + D-Fructose 1,6-bisphosphate + H+ in the cytosol. Phosphofructokinase (EC 2.7.1.11), encoded by Clostridiales_incertae_sedis_nov_ERR2221176.RAST.CDS.3324.
- D-Fructose 1,6-bisphosphate <-> Dihydroxyacetone phosphate + Glyceraldehyde 3-phosphate in the cytosol. Fructose-Bisphosphate Aldolase (EC 4.1.2.13), encoded by Clostridiales_incertae_sedis_nov_ERR2221176.RAST.CDS.2185.
- Dihydroxyacetone phosphate <-> Glyceraldehyde 3-phosphate in the cytosol. Triose-Phosphate Isomerase (EC 5.3.1.1), encoded by Clostridiales_incertae_sedis_nov_ERR2221176.RAST.CDS.1150.
- Glyceraldehyde 3-phosphate + NAD+ + phosphate <-> 3-Phospho-D-glyceroyl phosphate + H+ + NADH in the cytosol. Glyceraldehyde-3-Phosphate Dehydrogenase (EC 1.2.1.12, 1.2.1.59), encoded by Clostridiales_incertae_sedis_nov_ERR2221176.RAST.CDS.465 or (Clostridiales_incertae_sedis_nov_ERR2221176.RAST.CDS.1661 or Clostridiales_incertae_sedis_nov_ERR2221176.RAST.CDS.2197).
- Glyceraldehyde 3-phosphate + NADP+ + phosphate <-> 3-Phospho-D-glyceroyl phosphate + H+ + NADPH in the cytosol. D-Glyceraldehyde-3-phosphate:NADP+ oxidoreductase(phosphorylating) (EC 1.2.1.13, 1.2.1.59), encoded by Clostridiales_incertae_sedis_nov_ERR2221176.RAST.CDS.465.
- 3-Phospho-D-glycerate + ATP <-> 3-Phospho-D-glyceroyl phosphate + ADP in the cytosol. Phosphoglycerate Kinase (EC 2.7.2.3), encoded by Clostridiales_incertae_sedis_nov_ERR2221176.RAST.CDS.462 or Clostridiales_incertae_sedis_nov_ERR2221176.RAST.CDS.1151.
- D-Fructose 1,6-bisphosphate + H2O -> D-Fructose 6-phosphate + phosphate in the cytosol. Fructose-Bisphosphatase (EC 3.1.3.11), encoded by Clostridiales_incertae_sedis_nov_ERR2221176.RAST.CDS.131.
- D-Glucose 6-phosphate <-> D-Fructose 6-phosphate in the cytosol. Glucose-6-Phosphate Isomerase (EC 5.3.1.9), encoded by Clostridiales_incertae_sedis_nov_ERR2221176.RAST.CDS.817.
- ATP + D-Glucose 1-phosphate + H+ -> ADP alpha-D-glucoside(2-) + Diphosphate in the cytosol. glucose-1-phosphate adenylyltransferase (EC 2.7.7.27), encoded by Clostridiales_incertae_sedis_nov_ERR2221176.RAST.CDS.3897 and Clostridiales_incertae_sedis_nov_ERR2221176.RAST.CDS.3896.
- GTP + Oxaloacetate -> CO2 + GDP + Phosphoenolpyruvate in the cytosol. Phosphoenolpyruvate Carboxykinase (GTP) (EC 4.1.1.32), encoded by Clostridiales_incertae_sedis_nov_ERR2221176.RAST.CDS.3081.
- ATP + D-Tagatose 6-phosphate -> ADP + H+ + D-Tagatose 1,6-biphosphate in the cytosol. Phosphofructokinase (EC 2.7.1.11), encoded by Clostridiales_incertae_sedis_nov_ERR2221176.RAST.CDS.3324.
- D-Glycerate 2-phosphate <-> 3-Phospho-D-glycerate in the cytosol. Phosphoglycerate Mutase (EC 5.4.2.1, 5.4.2.11, 5.4.2.12), encoded by Clostridiales_incertae_sedis_nov_ERR2221176.RAST.CDS.3286 or Clostridiales_incertae_sedis_nov_ERR2221176.RAST.CDS.3694.
- D-Glucose 1-phosphate <-> D-Glucose 6-phosphate in the cytosol. Phosphoglucomutase (EC 5.4.2.2, 5.4.2.5, 5.4.2.8), no gene assigned.

Genes: Clostridiales_incertae_sedis_nov_ERR2221176.RAST.CDS.3408, Clostridiales_incertae_sedis_nov_ERR2221176.RAST.CDS.648, Clostridiales_incertae_sedis_nov_ERR2221176.RAST.CDS.1871, Clostridiales_incertae_sedis_nov_ERR2221176.RAST.CDS.880, Clostridiales_incertae_sedis_nov_ERR2221176.RAST.CDS.33, Clostridiales_incertae_sedis_nov_ERR2221176.RAST.CDS.1142, Clostridiales_incertae_sedis_nov_ERR2221176.RAST.CDS.364, Clostridiales_incertae_sedis_nov_ERR2221176.RAST.CDS.2924, Clostridiales_incertae_sedis_nov_ERR2221176.RAST.CDS.2871, Clostridiales_incertae_sedis_nov_ERR2221176.RAST.CDS.471, Clostridiales_incertae_sedis_nov_ERR2221176.RAST.CDS.1472, Clostridiales_incertae_sedis_nov_ERR2221176.RAST.CDS.1471, Clostridiales_incertae_sedis_nov_ERR2221176.RAST.CDS.1149, Clostridiales_incertae_sedis_nov_ERR2221176.RAST.CDS.909, Clostridiales_incertae_sedis_nov_ERR2221176.RAST.CDS.2185, Clostridiales_incertae_sedis_nov_ERR2221176.RAST.CDS.131, Clostridiales_incertae_sedis_nov_ERR2221176.RAST.CDS.817, Clostridiales_incertae_sedis_nov_ERR2221176.RAST.CDS.465, Clostridiales_incertae_sedis_nov_ERR2221176.RAST.CDS.1661, Clostridiales_incertae_sedis_nov_ERR2221176.RAST.CDS.2197, Clostridiales_incertae_sedis_nov_ERR2221176.RAST.CDS.3897, Clostridiales_incertae_sedis_nov_ERR2221176.RAST.CDS.3896, Clostridiales_incertae_sedis_nov_ERR2221176.RAST.CDS.2868, Clostridiales_incertae_sedis_nov_ERR2221176.RAST.CDS.3905, Clostridiales_incertae_sedis_nov_ERR2221176.RAST.CDS.357, Clostridiales_incertae_sedis_nov_ERR2221176.RAST.CDS.387, Clostridiales_incertae_sedis_nov_ERR2221176.RAST.CDS.1485, Clostridiales_incertae_sedis_nov_ERR2221176.RAST.CDS.117, Clostridiales_incertae_sedis_nov_ERR2221176.RAST.CDS.1488, Clostridiales_incertae_sedis_nov_ERR2221176.RAST.CDS.1884, Clostridiales_incertae_sedis_nov_ERR2221176.RAST.CDS.2901, Clostridiales_incertae_sedis_nov_ERR2221176.RAST.CDS.1885, Clostridiales_incertae_sedis_nov_ERR2221176.RAST.CDS.1484, Clostridiales_incertae_sedis_nov_ERR2221176.RAST.CDS.638, Clostridiales_incertae_sedis_nov_ERR2221176.RAST.CDS.3081, Clostridiales_incertae_sedis_nov_ERR2221176.RAST.CDS.3324, Clostridiales_incertae_sedis_nov_ERR2221176.RAST.CDS.462, Clostridiales_incertae_sedis_nov_ERR2221176.RAST.CDS.1151, Clostridiales_incertae_sedis_nov_ERR2221176.RAST.CDS.3286, Clostridiales_incertae_sedis_nov_ERR2221176.RAST.CDS.3694, Clostridiales_incertae_sedis_nov_ERR2221176.RAST.CDS.3663, Clostridiales_incertae_sedis_nov_ERR2221176.RAST.CDS.1813, Clostridiales_incertae_sedis_nov_ERR2221176.RAST.CDS.1150